D-alanine biosynthesis in Rheinheimera nanhaiensis E407-8

Class: Amino-acid biosynthesis. Proteins placed by automatic annotation (unreviewed entries).

Sub-pathway: D-alanine from L-alanine
Step 1 of 1: alanine racemase (EC 5.1.1.1). Genes: alr (RNAN_0797, I1DUU9)
  L-alanine = D-alanine [RHEA:20249]
